DTTP biosynthesis in Cinara cedri

Class: Pyrimidine metabolism. Proteins placed by automatic annotation (unreviewed entries).

Member: thymidylate synthase (EC 2.1.1.45). Genes: CINCED_3A007226 (A0A5E4MRG2)
  dUMP + (6R)-5,10-methylene-5,6,7,8-tetrahydrofolate = 7,8-dihydrofolate + dTMP [RHEA:12104]
